Organism: Leucobacter insecticola. Proteins placed by automatic annotation (unreviewed entries).

Sub-pathway: AMP from ADP
Step 1 of 1: adenylate kinase (EC 2.7.4.3). Genes: adk (G7067_06125, A0A6G8FJ54)
  AMP + ATP = 2 ADP [RHEA:12973]

Sub-pathway: AMP from adenine
Step 1 of 1: adenine phosphoribosyltransferase (EC 2.4.2.7). Genes: apt (G7067_03770, A0A6G8FH85)
  AMP + diphosphate = 5-phospho-alpha-D-ribose 1-diphosphate + adenine [RHEA:16609]

Pathway: AMP biosynthesis via salvage pathway (purine metabolism) in Leucobacter insecticola.
